Molybdopterin biosynthesis in Neoehrlichia mikurensis

Genome GCF_024299005.1 (Alphaproteobacteria); 1 of 12 orthologous groups present.

- ThiF, Molybdopterin biosynthesis adenylyltransferase (COG0476; EC 2.7.7.80): LUA81_RS01635 (WP_246575202.1, 263 aa)
  [molybdopterin-synthase sulfur-carrier protein]-C-terminal Gly-Gly + ATP + H(+) = [molybdopterin-synthase sulfur-carrier protein]-C-terminal Gly-Gly-AMP + diphosphate
Not found in this genome: ModA (COG0725), ModB (COG4149), ModC (COG4148), MoaA (COG2896), MoaC (COG0315), MoaE (COG0314), MoaD (COG1977), MobA (COG0746), MobB (COG1763), MoeA (COG0303), MoaB (COG0521)
